RNA processing > RNA surveillance > exosome complex > associated co-factor activities > SUPERKILLER (SKI) regulation complex > component SKI8/VIP3
Lotus japonicus, MapMan bin assignment (PLAZA 5.0)

Identifier: 16.4.1.2.6.3
Parent bin: RNA processing > RNA surveillance > exosome complex > associated co-factor activities > SUPERKILLER (SKI) regulation complex

Genes assigned to this bin (1):
- Lj4g0018142
